Organism: Ophiocordyceps unilateralis. Proteins placed by automatic annotation (unreviewed entries).

Member: gluconokinase (EC 2.7.1.12). Genes: XA68_17057 (A0A2A9P3N9)
  D-gluconate + ATP = 6-phospho-D-gluconate + ADP + H(+) [RHEA:19433]

Pathway: D-gluconate degradation (carbohydrate acid metabolism) in Ophiocordyceps unilateralis.
